Gut microbiome atlas model msp_1252: Pentose and glucuronate interconversions
Organism: unclassified RF39 Mollicutes (metagenomic species pangenome msp_1252)
5 reactions.
The model file names no subsystems; reactions are grouped by the subsystem or pathway that their identifiers have in BiGG, VMH, KEGG or MetaCyc, so a group may be only a fragment of its pathway.

1. 2,5-dioxopentanoate:NADP+ 5-oxidoreductase, EC 1.2.1.26
   H2O + NADP + 2,5-Dioxopentanoate -> NADPH + 2-Oxoglutarate + 2 H+  (cytosol)

2. D-Altronate hydro-lyase, EC 4.2.1.7
   D-Altronate -> H2O + 2-keto-3-deoxygluconate  (cytosol)

3. L-ribulose-5-phosphate 4-epimerase, EC 5.1.3.4
   L-ribulose-5-phosphate <-> D-Xylulose5-phosphate  (cytosol)

4. rxn05122, EC 3.2.1.67
   H2O + Digalacturonate -> 2 D-Galacturonate  (cytosol)

5. beta-D-Glucuronoside glucuronosohydrolase, EC 3.2.1.31
   H2O + Glucuronide -> Alcohol + Glucuronate  (cytosol)